Tryptophan metabolism in Pseudomonas fluorescens F113
Subsystem of AGORA2 Pseudomonas fluorescens F113, a genome-scale metabolic model of Pseudomonas fluorescens F113, version 2.01. It holds 10 reactions and 25 genes.
Reactions are grouped by the subsystem they have in other AGORA2 strains.

1. Acetyl Coenzyme A C-Acetyltransferase (ACACT1r), EC 2.3.1.9
   2 Acetyl-CoA <=> Acetoacetyl-CoA + CoA  (cytoplasm)
   Genes: PSF113_RS47660 or PSF113_RS33715 or PSF113_RS47595 or PSF113_RS47385 or PSF113_RS50620 or PSF113_RS51250 or PSF113_RS44820 or PSF113_RS46620 or PSF113_RS38530 or PSF113_RS47385 or PSF113_RS33715 or PSF113_RS47660 or PSF113_RS46620 or PSF113_RS48005 or PSF113_RS38530 or PSF113_RS51250 or PSF113_RS50620 or PSF113_RS44820
   Rhea 21039; KEGG R00238; MetaNetX MNXR95194

2. anthranilate synthase (ANS), EC 4.1.3.27
   chorismate + L-glutamine => anthranilate + L-glutamate + H+ + Pyruvate  (cytoplasm)
   Genes: 1114970.3.3669_2.peg or 1114970.3.3670_1.peg or 1114970.3.5446_2.peg or 1114970.3.5448_1.peg
   MetaNetX MNXR32743

3. anthranilate phosphoribosyltransferase (ANPRT), EC 2.4.2.18
   anthranilate + 5-Phospho-alpha-D-ribose 1-diphosphate => Diphosphate + N-(5-Phospho-D-ribosyl)anthranilate  (cytoplasm)
   Genes: 1114970.3.5445_5.peg
   MetaNetX MNXR68365

4. phosphoribosylanthranilate isomerase (PRAI), EC 5.3.1.24
   N-(5-Phospho-D-ribosyl)anthranilate <=> 1-(2-Carboxyphenylamino)-1-deoxy-D-ribulose 5-phosphate  (cytoplasm)
   Genes: 1114970.3.1937_6.peg
   MetaNetX MNXR4422

5. indole-3-glycerol-phosphate synthase (IGPS), EC 4.1.1.48
   1-(2-Carboxyphenylamino)-1-deoxy-D-ribulose 5-phosphate + H+ => C-(3-Indolyl)-glycerol 3-phosphate + CO2 + H2O  (cytoplasm)
   Genes: 1114970.3.5444_9.peg
   MetaNetX MNXR3091

6. tryptophan synthase (indoleglycerol phosphate) (TRPS1), EC 4.2.1.20
   C-(3-Indolyl)-glycerol 3-phosphate + L-serine => Glyceraldehyde 3-phosphate + H2O + L-tryptophan  (cytoplasm)
   Genes: 1114970.3.142_11.peg or 1114970.3.143_10.peg
   MetaNetX MNXR7565

7. (1S,2R)-1-C-(indol-3-yl)glycerol 3-phosphate (TRPS3r), EC 4.2.1.20
   C-(3-Indolyl)-glycerol 3-phosphate <=> Glyceraldehyde 3-phosphate + Indole  (cytoplasm)
   Genes: PSF113_RS30945 and PSF113_RS30950
   MetaNetX MNXR9546

8. tryptophan synthase (indole) (TRPS2), EC 4.2.1.122, 4.2.1.20
   Indole + L-serine => H2O + L-tryptophan  (cytoplasm)
   Genes: PSF113_RS30945 and PSF113_RS30950

9. Tryptophanase (L-tryptophan) irreversible (TRPAS2i)
   H2O + L-tryptophan => Indole + Ammonium + Pyruvate  (cytoplasm)

10. anthranilate synthase 2 (ANS2), EC 4.1.3.27
   chorismate + Ammonium => anthranilate + H2O + H+ + Pyruvate  (cytoplasm)
   Genes: (PSF113_RS48635 or PSF113_RS57505) and (PSF113_RS48640 or PSF113_RS57515)
   MetaNetX MNXR81688

Genes: PSF113_RS47660, PSF113_RS33715, PSF113_RS47595, PSF113_RS47385, PSF113_RS50620, PSF113_RS51250, PSF113_RS44820, PSF113_RS46620, PSF113_RS38530, PSF113_RS48005, 1114970.3.5445_5.peg, 1114970.3.3669_2.peg, 1114970.3.3670_1.peg, 1114970.3.5446_2.peg, 1114970.3.5448_1.peg, PSF113_RS48635, PSF113_RS57505, PSF113_RS48640, PSF113_RS57515, 1114970.3.5444_9.peg, 1114970.3.1937_6.peg, 1114970.3.142_11.peg, 1114970.3.143_10.peg, PSF113_RS30945, PSF113_RS30950